A KEGG organism pathway
Organism: Pseudomonas azotoformans (Prokaryotes > Bacteria > other Gammaproteobacteria > Pseudomonas)
Genes are placed on KEGG's reference pathway by orthology. The organism may not use every step.

Reaction sequence 1:
(1) Uracil <=> 5,6-Dihydrouracil. 5,6-Dihydrouracil + NAD+ <=> Uracil + NADH + H+ (R00977, EC 1.3.1.1). Catalysed by dihydropyrimidine dehydrogenase (NAD+) subunit PreT: AYR47_17510.
(2) 5,6-Dihydrouracil <=> 3-Ureidopropionate. 5,6-Dihydrouracil + H2O <=> 3-Ureidopropionate (R02269, EC 3.5.2.2). Catalysed by dihydropyrimidinase: AYR47_17515.
(3) 3-Ureidopropionate <=> beta-Alanine. 3-Ureidopropionate + H2O <=> beta-Alanine + CO2 + Ammonia (R00905, EC 3.5.1.6). Catalysed by beta-ureidopropionase / N-carbamoyl-L-amino-acid hydrolase: AYR47_14650, AYR47_17525, AYR47_25130, AYR47_26620.
(4) New starting compound: Thymine => (R)-5,6-Dihydrothymine. (R)-5,6-Dihydrothymine + NAD+ <=> Thymine + NADH + H+ (R11026, EC 1.3.1.1). Catalysed by dihydropyrimidine dehydrogenase (NAD+) subunit PreT: AYR47_17510.
(5) (R)-5,6-Dihydrothymine => (R)-3-Ureidoisobutyrate. (R)-5,6-Dihydrothymine + H2O <=> (R)-3-Ureidoisobutyrate (R03055, EC 3.5.2.2). Catalysed by dihydropyrimidinase: AYR47_17515.
(6) (R)-3-Ureidoisobutyrate => (R)-3-Amino-2-methylpropanoate. (R)-3-Ureidoisobutyrate + H2O <=> (R)-3-Amino-2-methylpropanoate + CO2 + Ammonia (R04666, EC 3.5.1.6). Catalysed by beta-ureidopropionase / N-carbamoyl-L-amino-acid hydrolase: AYR47_14650, AYR47_17525, AYR47_25130, AYR47_26620.

Further reactions:
  Propanoyl-CoA <=> Propenoyl-CoA. Electron-transferring flavoprotein + Propanoyl-CoA <=> Reduced electron-transferring flavoprotein + Propenoyl-CoA (R04432, EC 1.3.8.1). Catalysed by butyryl-CoA dehydrogenase: AYR47_22510.
  Propenoyl-CoA <=> 3-Hydroxypropionyl-CoA. 3-Hydroxypropionyl-CoA <=> Propenoyl-CoA + H2O (R03045, EC 4.2.1.17). Catalysed by enoyl-CoA hydratase: AYR47_22505, AYR47_28225; 3-hydroxyacyl-CoA dehydrogenase / enoyl-CoA hydratase / 3-hydroxybutyryl-CoA epimerase: AYR47_30105; 3-hydroxyacyl-CoA dehydrogenase / enoyl-CoA hydratase / 3-hydroxybutyryl-CoA epimerase / enoyl-CoA isomerase: fadB (AYR47_15025).
  3-Oxopropanoate => Acetyl-CoA. 3-Oxopropanoate + CoA + NAD+ <=> Acetyl-CoA + CO2 + NADH + H+ (R00705, EC 1.2.1.18, 1.2.1.27). Catalysed by malonate-semialdehyde dehydrogenase (acetylating) / methylmalonate-semialdehyde dehydrogenase: AYR47_01900, AYR47_10560, AYR47_18400.
  3-Oxopropanoate => Acetyl-CoA. 3-Oxopropanoate + CoA + NADP+ <=> Acetyl-CoA + CO2 + NADPH + H+ (R00706, EC 1.2.1.18). Catalysed by malonate-semialdehyde dehydrogenase (acetylating) / methylmalonate-semialdehyde dehydrogenase: AYR47_01900, AYR47_10560, AYR47_18400.
  3-Oxopropanoate <=> beta-Alanine. L-Alanine + 3-Oxopropanoate <=> Pyruvate + beta-Alanine (R00907, EC 2.6.1.18). Catalysed by beta-alanine--pyruvate transaminase: AYR47_10555.
  beta-Alanine <=> 3-Oxopropanoate. beta-Alanine + 2-Oxoglutarate <=> 3-Oxopropanoate + L-Glutamate (R00908, EC 2.6.1.19). Catalysed by 4-aminobutyrate aminotransferase / (S)-3-amino-2-methylpropionate transaminase / 5-aminovalerate transaminase: AYR47_12930.
  Spermidine => 1,3-Diaminopropane + 4-Aminobutyraldehyde. Spermidine + Oxygen + H2O <=> 1,3-Diaminopropane + 4-Aminobutyraldehyde + Hydrogen peroxide (R01914, EC 1.5.99.6). Catalysed by spermidine dehydrogenase: AYR47_13255.
  4-Aminobutyraldehyde => 4-Aminobutanoate. 4-Aminobutyraldehyde + NAD+ + H2O <=> 4-Aminobutanoate + NADH + H+ (R02549, EC 1.2.1.19). Catalysed by aminobutyraldehyde dehydrogenase: AYR47_13260, AYR47_13285.

Other genes on the map:
  AYR47_17505: dihydropyrimidine dehydrogenase subunit

Name of this pathway: beta-Alanine metabolism - Pseudomonas azotoformans
KEGG pathway pazo00410
Class: Metabolism > Metabolism of other amino acids

Modules complete in this genome:
  Pyrimidine degradation, uracil => beta-alanine, thymine => 3-aminoisobutanoate (M00046)
